MapMan bin: RNA processing > pre-mRNA splicing > U6-associated LSm accessory ribonucleoprotein complex > component LSm5
Species: Brassica napus
Database: MapMan bin assignment (PLAZA 5.0)
Identifier: 16.2.3.5
Parent bin: RNA processing > pre-mRNA splicing > U6-associated LSm accessory ribonucleoprotein complex

Genes assigned to this bin (4):
- C02p56860
- A02p37760
- C09p04970
- A09p04660
